RNA biosynthesis > transcriptional regulation > AP2/ERF  transcription factor superfamily > transcription factor (DREB)
Sorghum bicolor, MapMan bin assignment (PLAZA 5.0)

Identifier: 15.5.7.2
Parent bin: RNA biosynthesis > transcriptional regulation > AP2/ERF  transcription factor superfamily

Genes assigned to this bin (35):
LOC110429986, LOC110432669, LOC8054817, LOC8055649, LOC8056036, LOC8057160, LOC8060408, LOC8061805, LOC8061957, LOC8063150, LOC8064292, LOC8065368, LOC8066201, LOC8066410, LOC8068483, LOC8073540, LOC8073804, LOC8073956, LOC8073957, LOC8073958, LOC8074620, LOC8075101, LOC8076148, LOC8076973, LOC8077989,
LOC8078047, LOC8080057, LOC8080347, LOC8081902, LOC8083363, LOC8083364, LOC8083365, LOC8084327, LOC8085554, Sobic.001G378900
